A KEGG organism pathway
Organism: Candidatus Thiothrix putei (Prokaryotes > Bacteria > other Gammaproteobacteria > Thiothrix)
Projected from a reference pathway through KEGG orthologs, so not all of it need apply to this organism.
Only part of this genome's gene assignments is listed here.

## Reactions
* L-Tyrosine <=> 3-(4-Hydroxyphenyl)pyruvate. L-Tyrosine + 2-Oxoglutarate <=> 3-(4-Hydroxyphenyl)pyruvate + L-Glutamate (R00734, EC 2.6.1.9). Catalysed by histidinol-phosphate aminotransferase: hisC (QJT81_11215), hisC (QJT81_14595).

The pathway described above: Tyrosine metabolism - Candidatus Thiothrix putei
KEGG pathway tput00350
Class: Metabolism > Amino acid metabolism
